Organism: Paractinoplanes atraurantiacus. Proteins placed by automatic annotation (unreviewed entries).

Sub-pathway: L-kynurenine from L-tryptophan
Step 1 of 2: tryptophan 2,3-dioxygenase (EC 1.13.11.11). Genes: kynA (SAMN05421748_118103, A0A285JAU3)
  L-tryptophan + O2 = N-formyl-L-kynurenine [RHEA:24536]

Pathway: L-tryptophan degradation via kynurenine pathway (amino-acid degradation) in Paractinoplanes atraurantiacus.
